Organism: Amycolatopsis alkalitolerans. Proteins placed by automatic annotation (unreviewed entries).

Sub-pathway: L-serine from 3-phospho-D-glycerate
Step 1 of 3: phosphoglycerate dehydrogenase (EC 1.1.1.95); 2-oxoglutarate reductase (EC 1.1.1.399). Genes: FG385_21975 (A0A5C4LYQ3)
  (2R)-3-phosphoglycerate + NAD(+) = 3-phosphooxypyruvate + NADH + H(+) [RHEA:12641]
  (R)-2-hydroxyglutarate + NAD(+) = 2-oxoglutarate + NADH + H(+) [RHEA:49612]
Step 2 of 3: phosphoserine transaminase (EC 2.6.1.52). Genes: serC (FG385_07065, A0A5C4M614)
  O-phospho-L-serine + 2-oxoglutarate = 3-phosphooxypyruvate + L-glutamate [RHEA:14329]
  4-(phosphooxy)-L-threonine + 2-oxoglutarate = (R)-3-hydroxy-2-oxo-4-phosphooxybutanoate + L-glutamate [RHEA:16573]
Step 3 of 3: phosphoserine phosphatase (EC 3.1.3.3). Genes: serB (FG385_32720, A0A5C4LQZ8)
  O-phospho-D-serine + H2O = D-serine + phosphate [RHEA:24873]
  O-phospho-L-serine + H2O = L-serine + phosphate [RHEA:21208]

Pathway: L-serine biosynthesis (amino-acid biosynthesis) in Amycolatopsis alkalitolerans.
